# Biosynthesis of unsaturated fatty acids - Candidatus Kinetoplastidibacterium kentomonadis
KEGG pathway kso01040
Organism: Candidatus Kinetoplastidibacterium kentomonadis (Prokaryotes > Bacteria > Betaproteobacteria > Kinetoplastidibacterium)
The steps and any description are KEGG's general ones. This genome's genes are matched to them by orthology.
Class: Metabolism > Lipid metabolism

Reactions
Palmitoyl-CoA => Hexadecanoic acid. Palmitoyl-CoA + H2O <=> CoA + Hexadecanoic acid (R01274, EC 3.1.2.-). Catalysed by acyl-CoA thioesterase: CKSOR_00112.
